Histidine metabolism in Neorhizobium galegae bv orientalis str HAMBI 540
Subsystem of EMBL GEMs Neorhizobium galegae bv orientalis str HAMBI 540, a genome-scale metabolic model of Neorhizobium galegae bv orientalis str HAMBI 540. It holds 16 reactions and 19 genes.
The model file names no subsystems; reactions are grouped by the subsystem or pathway that their identifiers have in BiGG, VMH, KEGG or MetaCyc, so a group may be only a fragment of its pathway.

1. Allantoate amidinohydrolase  reversible (ALLTAHr), EC 3.5.3.4
   Allantoate + H2O <-> (-)-Ureidoglycolate + Urea  (cytosol)
   Genes: WP_041364717.1

2. Phosphoribosylpyrophosphate synthetase (PRPPS), EC 2.7.6.1
   ATP + Alpha-D-Ribose 5-phosphate <-> AMP + H+ + 5-Phospho-alpha-D-ribose 1-diphosphate  (cytosol)
   Genes: WP_038544209.1

3. ATP phosphoribosyltransferase (ATPPRT), EC 2.4.2.17
   ATP + 5-Phospho-alpha-D-ribose 1-diphosphate -> Diphosphate + 1-(5-Phosphoribosyl)-ATP  (cytosol)
   Genes: WP_038583967.1

4. Phosphoribosyl-ATP pyrophosphatase (PRATPP), EC 3.6.1.31
   H2O + 1-(5-Phosphoribosyl)-ATP -> H+ + Diphosphate + 1-(5-Phosphoribosyl)-AMP  (cytosol)
   Genes: WP_038586986.1 or WP_038591676.1

5. Phosphoribosyl-AMP cyclohydrolase (PRAMPC), EC 3.5.4.19
   H2O + 1-(5-Phosphoribosyl)-AMP -> 1-(5-Phosphoribosyl)-5-[(5-phosphoribosylamino)methylideneamino]imidazole-4-carboxamide  (cytosol)
   Genes: WP_038586986.1 or WP_038591676.1

6. 1-(5-phosphoribosyl)-5-[(5-phosphoribosylamino)methylideneamino)imidazole-4-carboxamide isomerase (PRMICI), EC 5.3.1.16
   1-(5-Phosphoribosyl)-5-[(5-phosphoribosylamino)methylideneamino]imidazole-4-carboxamide <-> 5-[(5-phospho-1-deoxyribulos-1-ylamino)methylideneamino]-1-(5-phosphoribosyl)imidazole-4-carboxamide  (cytosol)
   Genes: WP_038591681.1

7. Imidazole-glycerol-3-phosphate synthase (IG3PS), EC 4.1.3.-
   L-Glutamine + 5-[(5-phospho-1-deoxyribulos-1-ylamino)methylideneamino]-1-(5-phosphoribosyl)imidazole-4-carboxamide -> 5-Amino-1-(5-Phospho-D-ribosyl)imidazole-4-carboxamide + D-erythro-1-(Imidazol-4-yl)glycerol 3-phosphate + L-Glutamate + H+  (cytosol)
   Genes: WP_038591679.1 and WP_038591684.1

8. Imidazoleglycerol-phosphate dehydratase (IGPDH), EC 4.2.1.19
   D-erythro-1-(Imidazol-4-yl)glycerol 3-phosphate -> H2O + 3-(Imidazol-4-yl)-2-oxopropyl phosphate  (cytosol)
   Genes: WP_038594342.1

9. Histidinol-phosphate transaminase (HSTPT), EC 2.6.1.9
   L-Glutamate + 3-(Imidazol-4-yl)-2-oxopropyl phosphate -> 2-Oxoglutarate + L-Histidinol phosphate  (cytosol)
   Genes: WP_038585139.1 or WP_038591073.1

10. Histidinol-phosphatase (HISTP), EC 3.1.3.15
   H2O + L-Histidinol phosphate -> L-Histidinol + Phosphate  (cytosol)
   Genes: WP_038589417.1 or WP_038594342.1

11. Histidinol dehydrogenase (HISTD), EC 1.1.1.23
   H2O + L-Histidinol + 2 NAD+ -> 3 H+ + L-Histidine + 2 NADH  (cytosol)
   Genes: WP_041364600.1

12. Histidase r (HISDr), EC 4.3.1.3
   L-Histidine -> Ammonium + Urocanate  (cytosol)
   Genes: WP_038590048.1 or WP_041364293.1

13. Urocanase (URCN), EC 4.2.1.49
   H2O + Urocanate -> 4-Imidazolone-5-propanoate  (cytosol)
   Genes: WP_041364289.1

14. Imidazolonepropionase (IZPN), EC 3.5.2.7
   H2O + 4-Imidazolone-5-propanoate -> H+ + N-Formimidoyl-L-glutamate  (cytosol)
   Genes: WP_041364296.1

15. FORGLUIH, EC 3.5.3.13
   2 H+ + H2O + N-Formimidoyl-L-glutamate -> Ammonia + N-Formyl-L-glutamate  (cytosol)
   Genes: WP_041364298.1

16. N-Formyl-L-glutamate amidohydrolase (NFORGLUAH), EC 3.5.1.68
   H2O + N-Formyl-L-glutamate -> Formate + L-Glutamate + 2 H+  (cytosol)
   Genes: WP_041364291.1

Genes: WP_041364717.1, WP_038583967.1, WP_041364298.1, WP_038590048.1, WP_041364293.1, WP_041364600.1, WP_038589417.1, WP_038594342.1, WP_038585139.1, WP_038591073.1, WP_038591679.1, WP_038591684.1, WP_041364296.1, WP_041364291.1, WP_038586986.1, WP_038591676.1, WP_038591681.1, WP_038544209.1, WP_041364289.1